Photosynthesis > photophosphorylation > photosystem I > assembly and maintenance
Chondrus crispus, MapMan bin assignment (Mercator4 X4, Ensembl Plants 39)

Identifier: 1.1.4.3
Parent bin: Photosynthesis > photophosphorylation > photosystem I
Child terms with annotated genes: Photosynthesis > photophosphorylation > photosystem I > assembly and maintenance > HCF101 protein (1); Photosynthesis > photophosphorylation > photosystem I > assembly and maintenance > YCF3 protein (1); Photosynthesis > photophosphorylation > photosystem I > assembly and maintenance > YCF4 protein (1)

Photosynthesis > photophosphorylation > photosystem I > assembly and maintenance > HCF101 protein (1):
CHC_T00008040001

Photosynthesis > photophosphorylation > photosystem I > assembly and maintenance > YCF3 protein (1):
ycf3

Photosynthesis > photophosphorylation > photosystem I > assembly and maintenance > YCF4 protein (1):
ycf4
